Pathway: O-Antigen nucleotide sugar biosynthesis - Fodinisporobacter ferrooxydans
KEGG pathway ffe00541
Organism: Fodinisporobacter ferrooxydans (Prokaryotes > Bacteria > Bacilli > Fodinisporobacter)
Genes are placed on KEGG's reference pathway by orthology. The organism may not use every step.
Only part of this genome's gene assignments is listed here.
Class: Metabolism > Glycan biosynthesis and metabolism

## GDP-D-Rha biosynthesis, GDP-Man => GDP-D-Rha (module M01018, complete in this genome)
1) GDP-mannose => GDP-4-dehydro-6-deoxy-D-mannose. GDP-mannose <=> GDP-4-dehydro-6-deoxy-D-mannose + H2O (R00888, EC 4.2.1.47). Catalysed by GDPmannose 4,6-dehydratase: gmd (LSG31_04335).
2) GDP-4-dehydro-6-deoxy-D-mannose => GDP-6-deoxy-D-mannose. GDP-6-deoxy-D-mannose + NAD+ <=> GDP-4-dehydro-6-deoxy-D-mannose + NADH + H+ (R03397, EC 1.1.1.281). Catalysed by GDP-4-dehydro-6-deoxy-D-mannose reductase: LSG31_20470. Alternatively: GDP-6-deoxy-D-mannose + NADP+ <=> GDP-4-dehydro-6-deoxy-D-mannose + NADPH + H+ (R03399, EC 1.1.1.281). Catalysed by GDP-4-dehydro-6-deoxy-D-mannose reductase: LSG31_20470.

## dTDP-L-Rha biosynthesis, Glc-1P => dTDP-L-Rha (module M00793, complete in this genome)
1) D-Glucose 1-phosphate => dTDP-glucose. Reaction R02328.
2) dTDP-glucose => dTDP-4-oxo-6-deoxy-D-glucose. dTDP-glucose <=> dTDP-4-oxo-6-deoxy-D-glucose + H2O (R06513, EC 4.2.1.46). Catalysed by dTDP-glucose 4,6-dehydratase: rfbB (LSG31_04225).
3) dTDP-4-oxo-6-deoxy-D-glucose <=> dTDP-4-dehydro-beta-L-rhamnose (R06514, EC 5.1.3.13). Catalysed by dTDP-4-dehydrorhamnose 3,5-epimerase: rfbC (LSG31_04220), rfbC (LSG31_12770).
4) dTDP-4-dehydro-beta-L-rhamnose => dTDP-L-rhamnose. Reaction R02777.

## CDP-Abe biosynthesis, Glc-1P => CDP-Abe (module M01030, partly present)
1) D-Glucose 1-phosphate <=> CDP-glucose. CTP + D-Glucose 1-phosphate <=> Diphosphate + CDP-glucose (R00956, EC 2.7.7.33). Catalysed by glucose-1-phosphate cytidylyltransferase: rfbF (LSG31_03820), rfbF (LSG31_12760).
2) CDP-glucose => CDP-4-dehydro-6-deoxy-D-glucose. CDP-glucose <=> CDP-4-dehydro-6-deoxy-D-glucose + H2O (R02426, EC 4.2.1.45). Catalysed by CDP-glucose 4,6-dehydratase: rfbG (LSG31_03815), rfbG (LSG31_12765).
3) CDP-4-dehydro-6-deoxy-D-glucose => CDP-4-dehydro-3,6-dideoxy-D-glucose. CDP-4-dehydro-3,6-dideoxy-D-glucose + NAD+ + H2O <=> CDP-4-dehydro-6-deoxy-D-glucose + NADH + H+ (R03391, EC 1.17.1.1). Catalysed by CDP-4-dehydro-6-deoxyglucose reductase, E1: rfbH (LSG31_12755). Alternatively: CDP-4-dehydro-3,6-dideoxy-D-glucose + NADP+ + H2O <=> CDP-4-dehydro-6-deoxy-D-glucose + NADPH + H+ (R03392, EC 1.17.1.1). Catalysed by CDP-4-dehydro-6-deoxyglucose reductase, E1: rfbH.
4) CDP-4-dehydro-3,6-dideoxy-D-glucose => CDP-abequose. Reaction R08711.

## Further reactions
* UDP-N-acetyl-alpha-D-glucosamine => UDP-2-acetamido-2,6-dideoxy-beta-L-arabino-hexos-4-ulose. UDP-N-acetyl-alpha-D-glucosamine <=> UDP-2-acetamido-2,6-dideoxy-beta-L-arabino-hexos-4-ulose + H2O (R09697, EC 4.2.1.115). Catalysed by UDP-N-acetylglucosamine 4,6-dehydratase: LSG31_22280.
* 5-N-Acetyl-7-N-(D-alanyl)-legionaminic acid => CMP-5-N-acetyl-7-N-(D-alanyl)-legionaminic acid. 5-N-Acetyl-7-N-(D-alanyl)-legionaminic acid + CTP <=> CMP-5-N-acetyl-7-N-(D-alanyl)-legionaminic acid + Diphosphate (R12562, EC 2.7.7.-). Catalysed by 5-N-acetyl-7-N-(D-alanyl)-legionaminic acid cytidylyltransferase: LSG31_03875.
* UDP-N-acetyl-alpha-D-glucosamine <=> UDP-N-acetyl-D-mannosamine (R00420, EC 5.1.3.14). Catalysed by UDP-N-acetylglucosamine 2-epimerase (non-hydrolysing): wecB (LSG31_04880), wecB (LSG31_22285).
* D-Glucose 1-phosphate <=> UDP-glucose. UTP + D-Glucose 1-phosphate <=> Diphosphate + UDP-glucose (R00289, EC 2.7.7.9). Catalysed by UTP--glucose-1-phosphate uridylyltransferase: galU (LSG31_22150).
* N-Acetyl-alpha-D-glucosamine 1-phosphate => UDP-N-acetyl-alpha-D-glucosamine. UTP + N-Acetyl-alpha-D-glucosamine 1-phosphate <=> Diphosphate + UDP-N-acetyl-alpha-D-glucosamine (R00416, EC 2.7.7.23). Catalysed by bifunctional UDP-N-acetylglucosamine pyrophosphorylase / glucosamine-1-phosphate N-acetyltransferase: glmU (LSG31_06110).

## Modules complete in this genome
* dTDP-L-Rha biosynthesis, Glc-1P => dTDP-L-Rha (M00793)
* GDP-D-Rha biosynthesis, GDP-Man => GDP-D-Rha (M01018)
